Organism: Setaria italica
Source: MapMan bin assignment (PLAZA 5.0)

Genes assigned to this bin (1):
- Seita.4G202400

MapMan bin: Vesicle trafficking > endocytic trafficking > ESCRT-mediated sorting > ESCRT-III complex > associated component VPS46/CHMP1
Identifier: 22.4.1.3.5
Parent bin: Vesicle trafficking > endocytic trafficking > ESCRT-mediated sorting > ESCRT-III complex
